MapMan bin: Lipid metabolism > glycerolipid biosynthesis > phosphatidylethanolamine > CDP-ethanolamine pathway > aminoalcohol phosphotransferase
Species: Aquilegia oxysepala
Database: MapMan bin assignment (PLAZA 5.0)
Identifier: 5.2.4.1.4
Parent bin: Lipid metabolism > glycerolipid biosynthesis > phosphatidylethanolamine > CDP-ethanolamine pathway

Genes assigned to this bin (2):
- Aqoxy3G00624
- Aqoxy4G02735
